Glycolysis / Gluconeogenesis - Paracoccus fistulariae
KEGG pathway pfis00010
Organism: Paracoccus fistulariae (Prokaryotes > Bacteria > Alphaproteobacteria > Paracoccus)
The steps and any description are KEGG's general ones. This genome's genes are matched to them by orthology.
Only part of this genome's gene assignments is listed here.
Class: Metabolism > Carbohydrate metabolism

Glycolysis is the process of converting glucose into pyruvate and generating small amounts of ATP (energy) and NADH (reducing power). It is a central pathway that produces important precursor metabolites: six-carbon compounds of glucose-6P and fructose-6P and three-carbon compounds of glycerone-P, glyceraldehyde-3P, glycerate-3P, phosphoenolpyruvate, and pyruvate. Acetyl-CoA, another important precursor metabolite, is produced by oxidative decarboxylation of pyruvate. When the enzyme genes of this pathway are examined in completely sequenced genomes, the reaction steps of three-carbon compounds from glycerone-P to pyruvate form a conserved core module, which is found in almost all organisms and which sometimes contains operon structures in bacterial genomes. Gluconeogenesis is a synthesis pathway of glucose from noncarbohydrate precursors. It is essentially a reversal of glycolysis with minor variations of alternative paths.

## Glycolysis (Embden-Meyerhof pathway), glucose => pyruvate (module M00001, complete in this genome)
Step 1: alpha-D-Glucose => alpha-D-Glucose 6-phosphate. ATP + alpha-D-Glucose <=> ADP + alpha-D-Glucose 6-phosphate (R01786, EC 2.7.1.2). Catalysed by glucokinase: JHX87_12125.
Step 2: alpha-D-Glucose 6-phosphate <=> D-Fructose 6-phosphate (R13199, EC 5.3.1.9). Catalysed by glucose-6-phosphate isomerase: pgi (JHX87_17145).
Step 3: D-Fructose 6-phosphate => D-Fructose 1,6-bisphosphate. ATP + D-Fructose 6-phosphate <=> ADP + D-Fructose 1,6-bisphosphate (R00756, EC 2.7.1.11). Catalysed by 6-phosphofructokinase 2: JHX87_14655.
Step 4: D-Fructose 1,6-bisphosphate <=> Glycerone phosphate + D-Glyceraldehyde 3-phosphate (R01068, EC 4.1.2.13). Catalysed by fructose-bisphosphate aldolase, class II: JHX87_06720, JHX87_17990; fructose-bisphosphate aldolase, class I: JHX87_05295.
Step 5: Glycerone phosphate <=> D-Glyceraldehyde 3-phosphate. Reaction R01015.
Step 6: D-Glyceraldehyde 3-phosphate <=> 3-Phospho-D-glyceroyl phosphate. D-Glyceraldehyde 3-phosphate + Orthophosphate + NAD+ <=> 3-Phospho-D-glyceroyl phosphate + NADH + H+ (R01061, EC 1.2.1.12). Catalysed by glyceraldehyde 3-phosphate dehydrogenase (phosphorylating): gap (JHX87_17525).
Step 7: 3-Phospho-D-glyceroyl phosphate <=> 3-Phospho-D-glycerate. ATP + 3-Phospho-D-glycerate <=> ADP + 3-Phospho-D-glyceroyl phosphate (R01512, EC 2.7.2.3). Catalysed by phosphoglycerate kinase: JHX87_05305.
Step 8: 3-Phospho-D-glycerate <=> 2-Phospho-D-glycerate. 2-Phospho-D-glycerate <=> 3-Phospho-D-glycerate (R01518, EC 5.4.2.12). Catalysed by 2,3-bisphosphoglycerate-independent phosphoglycerate mutase: JHX87_09385.
Step 9: 2-Phospho-D-glycerate <=> Phosphoenolpyruvate. 2-Phospho-D-glycerate <=> Phosphoenolpyruvate + H2O (R00658, EC 4.2.1.11). Catalysed by enolase 1/2/3: eno (JHX87_03610).
Step 10: Phosphoenolpyruvate => Pyruvate. ATP + Pyruvate <=> ADP + Phosphoenolpyruvate (R00200, EC 2.7.1.40). Catalysed by pyruvate kinase: pyk (JHX87_05075).

## Gluconeogenesis, oxaloacetate => fructose-6P (module M00003, complete in this genome)
Step 1: Oxaloacetate => Phosphoenolpyruvate. ATP + Oxaloacetate <=> ADP + Phosphoenolpyruvate + CO2 (R00341, EC 4.1.1.49). Catalysed by phosphoenolpyruvate carboxykinase (ATP): JHX87_15200.
Step 2: Phosphoenolpyruvate <=> 2-Phospho-D-glycerate. Reaction R00658 (eno), as in step 9 of module M00001.
Step 3: 2-Phospho-D-glycerate <=> 3-Phospho-D-glycerate. Reaction R01518 (JHX87_09385), as in step 8 of module M00001.
Step 4: 3-Phospho-D-glycerate <=> 3-Phospho-D-glyceroyl phosphate. Reaction R01512 (JHX87_05305), as in step 7 of module M00001.
Step 5: 3-Phospho-D-glyceroyl phosphate <=> D-Glyceraldehyde 3-phosphate. Reaction R01061 (gap), as in step 6 of module M00001.
Step 6: D-Glyceraldehyde 3-phosphate <=> Glycerone phosphate. Reaction R01015.
Step 7: Glycerone phosphate + D-Glyceraldehyde 3-phosphate <=> D-Fructose 1,6-bisphosphate. Reaction R01068 (JHX87_06720, JHX87_17990, JHX87_05295), as in step 4 of module M00001.
Step 8: D-Fructose 1,6-bisphosphate => D-Fructose 6-phosphate. D-Fructose 1,6-bisphosphate + H2O <=> D-Fructose 6-phosphate + Orthophosphate (R00762, EC 3.1.3.11). Catalysed by fructose-1,6-bisphosphatase I: JHX87_06725; fructose-1,6-bisphosphatase II / sedoheptulose-1,7-bisphosphatase: glpX (JHX87_09765).

## Pyruvate oxidation, pyruvate => acetyl-CoA (module M00307, complete in this genome)
Step 1: Pyruvate + Thiamin diphosphate => 2-(alpha-Hydroxyethyl)thiamine diphosphate. Pyruvate + Thiamin diphosphate <=> 2-(alpha-Hydroxyethyl)thiamine diphosphate + CO2 (R00014, EC 1.2.4.1). Catalysed by pyruvate dehydrogenase E1 component subunit alpha: pdhA (JHX87_08825); pyruvate dehydrogenase E1 component subunit beta: JHX87_08830.
Step 2: 2-(alpha-Hydroxyethyl)thiamine diphosphate + Enzyme N6-(lipoyl)lysine <=> [Dihydrolipoyllysine-residue acetyltransferase] S-acetyldihydrolipoyllysine + Thiamin diphosphate (R03270, EC 1.2.4.1). Catalysed by pyruvate dehydrogenase E1 component subunit alpha: pdhA; pyruvate dehydrogenase E1 component subunit beta: JHX87_08830.
Step 3: [Dihydrolipoyllysine-residue acetyltransferase] S-acetyldihydrolipoyllysine <=> Acetyl-CoA + Enzyme N6-(dihydrolipoyl)lysine. Acetyl-CoA + Enzyme N6-(dihydrolipoyl)lysine <=> CoA + [Dihydrolipoyllysine-residue acetyltransferase] S-acetyldihydrolipoyllysine (R02569, EC 2.3.1.12). Catalysed by pyruvate dehydrogenase E2 component (dihydrolipoyllysine-residue acetyltransferase): JHX87_08835.
  Alternative to steps 1-3: Pyruvate => Acetyl-CoA. Pyruvate + CoA + NAD+ <=> Acetyl-CoA + CO2 + NADH + H+ (R00209, EC 1.2.1.104). Catalysed by pyruvate dehydrogenase E1 component subunit alpha: pdhA; pyruvate dehydrogenase E1 component subunit beta: JHX87_08830; dihydrolipoyl dehydrogenase: lpdA (JHX87_04150), lpdA (JHX87_05285), lpdA (JHX87_06550); pyruvate dehydrogenase E2 component (dihydrolipoyllysine-residue acetyltransferase): JHX87_08835.
Step 4: Enzyme N6-(dihydrolipoyl)lysine <=> Enzyme N6-(lipoyl)lysine. Enzyme N6-(dihydrolipoyl)lysine + NAD+ <=> Enzyme N6-(lipoyl)lysine + NADH + H+ (R07618, EC 1.8.1.4). Catalysed by dihydrolipoyl dehydrogenase: lpdA.

## Further reactions
  alpha-D-Glucose <=> beta-D-Glucose (R01602, EC 5.1.3.3). Catalysed by aldose 1-epimerase: JHX87_06700.
  beta-D-Glucose => beta-D-Glucose 6-phosphate. ATP + beta-D-Glucose <=> ADP + beta-D-Glucose 6-phosphate (R01600, EC 2.7.1.2). Catalysed by glucokinase: JHX87_12125.
  alpha-D-Glucose 6-phosphate <=> beta-D-Glucose 6-phosphate (R02739, EC 5.3.1.9). Catalysed by glucose-6-phosphate isomerase: pgi.
  alpha-D-Glucose 6-phosphate <=> beta-D-Fructose 6-phosphate (R02740, EC 5.3.1.9). Catalysed by glucose-6-phosphate isomerase: pgi.
  Pyruvate <=> Phosphoenolpyruvate. ATP + Pyruvate + Orthophosphate <=> AMP + Phosphoenolpyruvate + Diphosphate (R00206, EC 2.7.9.1). Catalysed by pyruvate, orthophosphate dikinase: JHX87_05320.
  Acetate => Acetyl-CoA. ATP + Acetate + CoA <=> AMP + Diphosphate + Acetyl-CoA (R00235, EC 6.2.1.1). Catalysed by acetyl-CoA synthetase: acs (JHX87_01845).
  Acetaldehyde <=> Acetate. Acetaldehyde + NAD+ + H2O <=> Acetate + NADH + H+ (R00710, EC 1.2.1.3). Catalysed by aldehyde dehydrogenase (NAD+): JHX87_02985, JHX87_13230, JHX87_15040.
  Acetaldehyde <=> Acetate. Acetaldehyde + NADP+ + H2O <=> Acetate + NADPH + H+ (R00711, EC 1.2.1.-). Catalysed by aldehyde dehydrogenase: JHX87_12580.
  Ethanol <=> Acetaldehyde. Ethanol + NAD+ <=> Acetaldehyde + NADH + H+ (R00754, EC 1.1.1.1). Catalysed by S-(hydroxymethyl)glutathione dehydrogenase / alcohol dehydrogenase: JHX87_12320; alcohol dehydrogenase, propanol-preferring: adhP (JHX87_12585).
  D-Glucose 1-phosphate <=> alpha-D-Glucose 6-phosphate (R00959, EC 5.4.2.2). Catalysed by phosphoglucomutase: JHX87_16570.

## Modules complete in this genome
  Glycolysis, core module involving three-carbon compounds (M00002)
  Gluconeogenesis, oxaloacetate => fructose-6P (M00003)
  Glycolysis (Embden-Meyerhof pathway), glucose => pyruvate (M00001)
  Pyruvate oxidation, pyruvate => acetyl-CoA (M00307)
